UDP-alpha-D-xylose biosynthesis in Rhodovulum kholense

Class: Nucleotide-sugar biosynthesis. Proteins placed by automatic annotation (unreviewed entries).

Other members. Genes: C8N38_11344 (A0A8E3APW8), C8N38_105222 (A0A8E3AR03)
